KBase model GCF_000317515.1: Glycine, serine and threonine metabolism
Organism: Allocoleopsis franciscana PCC 7113
19 reactions and 23 genes.
The model file names no subsystems; reactions are grouped by the subsystem or pathway that their identifiers have in BiGG, VMH, KEGG or MetaCyc, so a group may be only a fragment of its pathway.

1. ATP:L-aspartate 4-phosphotransferase (rxn00337_c0), EC 2.7.2.4
   ATP + L-Aspartate ⇌ ADP + 4-Phospho-L-aspartate  (cytosol)
   Genes: MIC7113_RS05295
   KEGG R00480

2. L-Aspartate-4-semialdehyde:NADP+ oxidoreductase (phosphorylating) (rxn01643_c0), EC 1.2.1.11
   NADPH + H+ + 4-Phospho-L-aspartate → NADP + Phosphate + L-Aspartate4-semialdehyde  (cytosol)
   Genes: MIC7113_RS20730
   KEGG R02291

3. L-Homoserine:NAD+ oxidoreductase (rxn01301_c0), EC 1.1.1.3
   NAD + L-Homoserine ⇌ NADH + H+ + L-Aspartate4-semialdehyde  (cytosol)
   Genes: MIC7113_RS23555 and MIC7113_RS17780
   KEGG R01773

4. L-Homoserine:NADP+ oxidoreductase (rxn01302_c0), EC 1.1.1.3
   NADP + L-Homoserine ⇌ NADPH + H+ + L-Aspartate4-semialdehyde  (cytosol)
   Genes: MIC7113_RS23555 and MIC7113_RS17780
   KEGG R01775

5. ATP:(R)-glycerate 3-phosphotransferase (rxn01102_c0), EC 2.7.1.31
   ATP + Glycerate ⇌ ADP + H+ + 3-Phosphoglycerate  (cytosol)
   Genes: MIC7113_RS33875
   KEGG R01514

6. 3-Phospho-D-glycerate:NAD+ 2-oxidoreductase (rxn01101_c0), EC 1.1.1.95
   NAD + 3-Phosphoglycerate ⇌ NADH + H+ + 3-Phosphonooxypyruvate  (cytosol)
   Genes: MIC7113_RS12750
   KEGG R01513

7. 3-Phosphoserine:2-oxoglutarate aminotransferase (rxn02914_c0), EC 2.6.1.52
   2-Oxoglutarate + phosphoserine ⇌ L-Glutamate + 3-Phosphonooxypyruvate  (cytosol)
   Genes: MIC7113_RS03215
   KEGG R04173

8. ATP:L-homoserine O-phosphotransferase (rxn01300_c0), EC 2.7.1.39
   ATP + L-Homoserine ⇌ ADP + H+ + O-Phospho-L-homoserine  (cytosol)
   Genes: MIC7113_RS13435
   KEGG R01771

9. O-phospho-L-homoserine phosphate-lyase (adding water;L-threonine-forming) (rxn01069_c0), EC 4.2.3.1, 4.2.99.2
   H2O + O-Phospho-L-homoserine → Phosphate + L-Threonine  (cytosol)
   Genes: MIC7113_RS22025 and MIC7113_RS25590
   KEGG R01466

10. L-threonine ammonia-lyase (2-oxobutanoate-forming) (rxn00737_c0), EC 4.3.1.19
   L-Threonine → NH3 + 2-Oxobutyrate  (cytosol)
   Genes: MIC7113_RS23700
   KEGG R00996

11. L-threonine acetaldehyde-lyase (glycine-forming) (rxn00541_c0), EC 4.1.2.5
   L-Threonine ⇌ Glycine + Acetaldehyde  (cytosol)
   Genes: MIC7113_RS14335
   KEGG R00751

12. 5,10-Methylenetetrahydrofolate:glycine hydroxymethyltransferase (rxn00692_c0), EC 2.1.2.1
   H2O + Glycine + 5-10-Methylenetetrahydrofolate ⇌ L-Serine + Tetrahydrofolate  (cytosol)
   Genes: MIC7113_RS18605
   KEGG R00945

13. L-serine hydro-lyase [adding 1-C-(indol-3-yl)glycerol 3-phosphate; L-tryptophan and glyceraldehyde-3-phosphate-forming] (rxn01964_c0), EC 4.2.1.20
   L-Serine + Indoleglycerol phosphate → H2O + L-Tryptophan + Glyceraldehyde3-phosphate  (cytosol)
   Genes: MIC7113_RS00840 and MIC7113_RS16245
   KEGG R02722

14. S-aminomethyldihydrolipoylprotein:(6S)-tetrahydrofolate aminomethyltransferase (ammonia-forming) (rxn06600_c0), EC 2.1.2.10
   Tetrahydrofolate + S-Aminomethyldihydrolipoylprotein → NH3 + 5-10-Methylenetetrahydrofolate + Dihydrolipolprotein  (cytosol)
   Genes: MIC7113_RS03180 and MIC7113_RS09700 and MIC7113_RS12140
   KEGG R04125

15. dihydrolipoylprotein:NAD+ oxidoreductase (rxn06493_c0), EC 1.8.1.4
   NAD + Dihydrolipolprotein ⇌ NADH + H+ + Lipoylprotein  (cytosol)
   Genes: MIC7113_RS27400 or (MIC7113_RS09700 and MIC7113_RS14030) or MIC7113_RS09700
   KEGG R03815

16. glycine:lipoylprotein oxidoreductase (decarboxylating and acceptor-aminomethylating) (rxn06377_c0), EC 1.4.4.2
   Glycine + H+ + Lipoylprotein → CO2 + S-Aminomethyldihydrolipoylprotein  (cytosol)
   Genes: MIC7113_RS14030
   KEGG R03425

17. Acetyl-CoA:glycine C-acetyltransferase (rxn00274_c0), EC 2.3.1.29
   Acetyl-CoA + Glycine ⇌ CoA + L-2-Amino-acetoacetate  (cytosol)
   Genes: MIC7113_RS09615
   KEGG R00371

18. O-phospho-L-serine phosphohydrolase (rxn00420_c0), EC 3.1.3.3
   H2O + phosphoserine → Phosphate + L-Serine  (cytosol)
   Genes: MIC7113_RS19185
   KEGG R00582

19. L-cystathionine cysteine-lyase (deaminating; 2-oxobutanoate-forming) (rxn00742_c0), EC 4.4.1.1
   H2O + Cystathionine → NH3 + L-Cysteine + 2-Oxobutyrate  (cytosol)
   Genes: MIC7113_RS15165
   KEGG R01001